EMBL GEMs Rhizobium gallicum bv gallicum R602: Xylan Metabolism
Organism: Rhizobium gallicum bv gallicum R602
4 reactions and 1 gene.
The model file names no subsystems; reactions are grouped by the subsystem or pathway that their identifiers have in BiGG, VMH, KEGG or MetaCyc, so a group may be only a fragment of its pathway.

1. Alpha-glucuronidase, de-branching xylan (GLCURS1)
   H2O + Xylan (4 backbone units, 1 glcur side chain) <=> D-Glucuronate + Xylotetraose  (cytosol)

2. Exo-xylosidase (XYLOS1)
   3 H2O + Xylotetraose <=> 4 D-Xylose  (cytosol)
   Genes: WP_040114033.1

3. Exo-xylosidase (XYLOS2)
   2 H2O + Xylotriose <=> 3 D-Xylose  (cytosol)
   Genes: WP_040114033.1

4. Exo-xylosidase (XYLOS3)
   H2O + Xylobiose <=> 2 D-Xylose  (cytosol)
   Genes: WP_040114033.1